Organism: Acidithrix ferrooxidans. Proteins placed by automatic annotation (unreviewed entries).

Sub-pathway: 5-phospho-alpha-D-ribose 1-diphosphate from D-ribose 5-phosphate (route I)
Step 1 of 1: ribose-phosphate diphosphokinase (EC 2.7.6.1). Genes: prs (AXFE_14260, A0A0D8HIG0)
  D-ribose 5-phosphate + ATP = 5-phospho-alpha-D-ribose 1-diphosphate + AMP + H(+) [RHEA:15609]

Pathway: 5-phospho-alpha-D-ribose 1-diphosphate biosynthesis (metabolic intermediate biosynthesis) in Acidithrix ferrooxidans.
